Aromatic Compound degradation in Labrenzia aggregata RMAR6 6
Subsystem of EMBL GEMs Labrenzia aggregata RMAR6 6, a genome-scale metabolic model of Labrenzia aggregata RMAR6 6. It holds 7 reactions and 4 genes.
The model file names no subsystems; reactions are grouped by the subsystem or pathway that their identifiers have in BiGG, VMH, KEGG or MetaCyc, so a group may be only a fragment of its pathway.

- CoA + 4 H+ + O-Succinylbenzoyl-CoA ⇌ Succinyl-CoA + Benzoyl-CoA in the cytosol. Benzoylsuccinyl-CoA thiolase, no gene assigned.
- 4 H+ + Succinyl-CoA + Benzoate ⇌ Succinate + Benzoyl-CoA in the cytosol. Succinyl:benzoate CoA transferase, encoded by WP_077290775.1.
- 4-Hydroxybenzoate + Succinyl-CoA ⇌ Succinate + 4 hydroxybenoyl CoA in the cytosol. Succinyl:4-hydroxybenzoate CoA transferase, encoded by WP_077290775.1.
- H2O + NAD+ + Benzaldehyde → 2 H+ + NADH + Benzoate in the cytosol. Benzaldehyde dehydrogenase (EC 1.2.1.29), encoded by WP_075281939.1.
- ATP + CoA + 4 H+ + Benzoate → AMP + Diphosphate + Benzoyl-CoA in the cytosol. Benzoate CoA ligase (EC 6.2.1.25), encoded by WP_077290315.1.
- H2O + NAD+ + 4-Hydroxybenzaldehyde → 4-Hydroxybenzoate + 2 H+ + NADH in the cytosol. VNDH 2 (EC 1.2.1.64), encoded by WP_023001661.1 or WP_075281939.1.
- 4-Hydroxybenzoate + ATP + CoA → AMP + Diphosphate + 4 hydroxybenoyl CoA in the cytosol. 4-hydroxybenzoate--coenzyme A ligase (EC 6.2.1.27), encoded by WP_077290315.1.